EMBL GEMs Cephaloticoccus capnophilus CV41: Transport, Outer Membrane
Organism: Cephaloticoccus capnophilus CV41
14 reactions and 7 genes.
The model file names no subsystems; reactions are grouped by the subsystem or pathway that their identifiers have in BiGG, VMH, KEGG or MetaCyc, so a group may be only a fragment of its pathway.

reaction | equation | compartment | EC | gene rule | PMID
14GLUCANtexi: 1,4-alpha-D-glucan transport via diffusion (extracellular to periplasm) irreversible | 1,4-alpha-D-glucan [extracellular space] -> 1,4-alpha-D-glucan [periplasm] | several | 2.4.1.161 | WP_082782672.1 or WP_082782701.1 | -
4HBZtex: 4-Hydroxybenzoate transport (extracellular) | 4-Hydroxybenzoate [extracellular space] <-> 4-Hydroxybenzoate [periplasm] | several | - | WP_068711506.1 | -
ASO4tex: Arsenate transporter (extracellular to periplasm) | Arsenate [extracellular space] <-> Arsenate [periplasm] | several | - | WP_068711506.1 | -
CRO4tex: Cromate transport via diffusion (extracellular to periplasm) | Chromate [extracellular space] <-> Chromate [periplasm] | several | - | WP_068711506.1 | -
GUAtex: Guanine transport via diffusion (extracellular to periplasm) | Guanine [extracellular space] <-> Guanine [periplasm] | several | - | WP_068711506.1 | -
HPAtex: 4-hydroxyphenylacetate transport via diffusion (extracellular to periplasm) | 4-Hydroxyphenylacetate [extracellular space] <-> 4-Hydroxyphenylacetate [periplasm] | several | - | WP_068712991.1 | -
K2L4Atex: KDO(2)-lipid IV A transport via vector (periplasm to extracellular) | KDO(2)-lipid IV(A) [periplasm] -> KDO(2)-lipid IV(A) [extracellular space] | several | - | - | -
MALTtexi: MaltoseMaltotriose transport via diffusion (extracellular to periplasm) irreversible | Maltose [extracellular space] -> Maltose [periplasm] | several | - | WP_082782672.1 or WP_082782701.1 | -
PHEMEtiex: Protoheme transport irreversible out via diffusion (periplasm to extracellular) | Protoheme [periplasm] -> Protoheme [extracellular space] | several | - | - | -
TOLtex: Toluene  outer membrane porin transport | Toluene [extracellular space] <-> Toluene [periplasm] | several | - | WP_068711506.1 | -
NOVBCNtex: Novobiocin transport via diffusion (extracellular to periplasm) | Novobiocin [extracellular space] <-> Novobiocin [periplasm] | several | - | none (spontaneous) | -
NOVBCNtpp: Novobiocin transport via TolC system | H+ [periplasm] + Novobiocin [periplasm] -> H+ [cytosol] + Novobiocin [extracellular space] | several | - | WP_068712521.1 and WP_068712648.1 and WP_068712835.1 | -
RFAMPtex: Rifampin transport via diffusion (extracellular to periplasm) | Rifampin [extracellular space] <-> Rifampin [periplasm] | several | - | none (spontaneous) | -
RFAMPtpp: Rifampin transport via TolC system | H+ [periplasm] + Rifampin [periplasm] -> H+ [cytosol] + Rifampin [extracellular space] | several | - | WP_068712521.1 and WP_068712648.1 and WP_068712835.1 | -